A KEGG organism pathway
Organism: Stomoxys calcitrans (stable fly) (Eukaryotes > Animals > Insects > Diptera)
Projected from a reference pathway through KEGG orthologs, so not all of it need apply to this organism.
Only part of this genome's gene assignments is listed here.

Interactions and regulation (reference wiring, genes placed by orthology):
  Key: -> activation, -| inhibition, => induced expression, =| repressed expression, --- binding, -+- dissociation, ..> indirect effect, -/- lost interaction, ... state change.
  Fadd -> 106085869 [CASP8]
  106085869 [CASP8] -> Decay/Drice
  HtrA2 -| Diap2/Det
  Diap2/Det -| Decay/Drice; 106083170 [CASP3]/106085300 [CASP3]
  Septin4 -| Diap2/Det
  106082680 [CYC] -> 106093859 [APAF1]/106093860 [APAF1]
  wgn -> bsk/106094001 [JNK] (indirect effect)
  bsk/106094001 [JNK] -> 106093859 [APAF1]/106093860 [APAF1] (indirect effect)
  106093859 [APAF1]/106093860 [APAF1] -> 106091833 [DRONC]/106091841 [DRONC]
  106091833 [DRONC]/106091841 [DRONC] -> Decay/Drice; 106085435 [DCP1]/106085441 [DCP1]
  Debcl -| Buffy
  Buffy -| 106093859 [APAF1]/106093860 [APAF1] (indirect effect)
  grim -| Diap1
  Diap1 -| Decay/Drice; 106085435 [DCP1]/106085441 [DCP1]
  Diap1 -| 106091833 [DRONC]/106091841 [DRONC] (ubiquitination)
  106092659 [RPR] -| Diap1
  hid -| Diap1

Genes:
  106093859: uncharacterized protein LOC106093859 [K02084]
  106093860: uncharacterized protein LOC106093860 [K02084]
  106083170: caspase 3 [K02187; EC 3.4.22.56]
  106085300: uncharacterized protein LOC106085300 [K02187; EC 3.4.22.56]
  Fadd (106092574): FAS-associated death domain protein [K02373]
  Debcl (106083999): Bcl-2-related ovarian killer protein [K02561]
  Decay (106087832): caspase-1 [K04397; EC 3.4.22.60]
  Drice (106093599): caspase [K04397; EC 3.4.22.60]
  106085869: caspase 8 [K04398; EC 3.4.22.61]
  bsk (106092856): stress-activated protein kinase JNK [K04440; EC 2.7.11.24]
  106094001: stress-activated protein kinase JNK-like [K04440; EC 2.7.11.24]
  Atg6 (106089311): beclin-1-like protein [K08334]
  HtrA2 (106089054): HtrA serine peptidase 2 [K08669; EC 3.4.21.108]
  Det (106080608): baculoviral IAP repeat-containing protein 5 [K08731]
  106082680: cytochrome c-like [K08738]
  Bruce (106093281): baculoviral IAP repeat-containing protein 6 (apollon) [K10586; EC 2.3.2.23]
  Diap2 (106092843): baculoviral IAP repeat-containing protein 2/3 [K16060]
  Diap1 (106090691): baculoviral IAP repeat-containing protein 7/8 [K16061]
  wgn (106082012): wengen [K16679]
  Septin4 (106089080): septin-2 isoform X1 [K16943]
  106085435: caspase-1-like [K20008; EC 3.4.22.-]
  106085441: death caspase-1 [K20008; EC 3.4.22.-]
  106091833: caspase Nc-like [K20009; EC 3.4.22.-]
  106091841: caspase Dronc [K20009; EC 3.4.22.-]
  106092659: cell death protein rpr [K20014]
  hid (106088356): cell death protein hid [K20016]
  Buffy (106083998): Bcl-2 family protein [K20017]
  grim (106086454): cell death protein Grim [K20018]

Name of this pathway: Apoptosis - multiple species - Stomoxys calcitrans (stable fly)
KEGG pathway scac04215
Class: Cellular Processes > Cell growth and death

Apoptosis is an evolutionarily conserved process used by multicellular organisms to developmentally regulate cell number or to eliminate cells that are potentially detrimental to the organism. The major players are caspases, caspase inhibitors, members of the Bcl-2 family of pro- and anti-apoptotic proteins and adaptors of the Ced-4/APAF-1 type. Mammals, by comparison with Caenorhabditis and Drosophila, exhibit highly complex extrinsic and intrinsic pathways for apoptosis induction. However, recent analyses of whole genome sequences from cnidarians (e.g. Hydra) suggest that the caspase and Bcl-2 families were already highly complex in cnidarians and that Caenorhabditis and Drosophila lost many of the genes involved in apoptosis.
